Protein export - Sphingomonas sediminicola
KEGG pathway ssed03060
Organism: Sphingomonas sediminicola (Prokaryotes > Bacteria > Alphaproteobacteria > Sphingomonas)
The steps and any description are KEGG's general ones. This genome's genes are matched to them by orthology.
Class: Genetic Information Processing > Folding, sorting and degradation

Genes
secY (H9L14_09815): preprotein translocase subunit SecY [K03076]
secE (H9L14_02975): preprotein translocase subunit SecE [K03073]
secG (H9L14_05370): preprotein translocase subunit SecG [K03075]
secD (H9L14_11265): protein translocase subunit SecD [K03072]
yajC (H9L14_11270): preprotein translocase subunit YajC [K03210]
yidC (H9L14_07520): membrane protein insertase YidC [K03217]
secA (H9L14_06770): preprotein translocase subunit SecA [K03070; EC 7.4.2.8]
secB (H9L14_07570): protein-export chaperone SecB [K03071]
ffs (H9L14_06370): signal recognition particle sRNA small type [K01983]
ftsY (H9L14_06965): signal recognition particle-docking protein FtsY [K03110]
H9L14_10250: twin-arginine translocase TatA/TatE family subunit [K03116]
tatB (H9L14_10245): twin-arginine translocase subunit TatB [K03117]
lepB (H9L14_14435): signal peptidase I [K03100; EC 3.4.21.89]
lspA (H9L14_10590): signal peptidase II [K03101; EC 3.4.23.36]
